One subsystem of EMBL GEMs Sanguibacteroides justesenii OUH 308042, a genome-scale metabolic model of Sanguibacteroides justesenii OUH 308042: 107 reactions and 35 genes.
The model file names no subsystems; reactions are grouped by the subsystem or pathway that their identifiers have in BiGG, VMH, KEGG or MetaCyc, so a group may be only a fragment of its pathway.

1. 3-oxoacyl-[acyl-carrier-protein] reductase (n-C4:0), EC 1.1.1.100
   Acetoacetyl-ACP + H+ + NADPH <-> (3R)-3-Hydroxyacyl-[acyl-carrier protein] + NADP+  (cytosol)
   Genes: WP_041503601.1 or WP_041503640.1 or WP_041504797.1 or WP_041504919.1

2. 3-hydroxyacyl-[acyl-carrier-protein] dehydratase (n-C4:0), EC 4.2.1.58
   (3R)-3-Hydroxyacyl-[acyl-carrier protein] -> But-2-enoyl-[acyl-carrier protein] + H2O  (cytosol)

3. Enoyl-[acyl-carrier-protein] reductase (NADH) (n-C4:0), EC 2.3.1.-
   But-2-enoyl-[acyl-carrier protein] + H+ + NADH -> Butyryl-ACP (n-C4:0ACP) + NAD+  (cytosol)
   Genes: WP_041504299.1

4. 3-oxoacyl-[acyl-carrier-protein] synthase (n-C6:0), EC 2.3.1.86
   Butyryl-ACP (n-C4:0ACP) + H+ + Malonyl-[acyl-carrier protein] -> 3-Oxohexanoyl-[acyl-carrier protein] + Acyl carrier protein + CO2  (cytosol)
   Genes: WP_041503300.1 or WP_041504959.1 or WP_041505291.1

5. 3-oxoacyl-[acyl-carrier-protein] reductase (n-C6:0), EC 2.3.1.86
   3-Oxohexanoyl-[acyl-carrier protein] + H+ + NADPH <-> (R)-3-Hydroxyhexanoyl-[acyl-carrier protein] + NADP+  (cytosol)
   Genes: WP_041503601.1 or WP_041503640.1 or WP_041504797.1 or WP_041504919.1

6. 3-hydroxyacyl-[acyl-carrier-protein] dehydratase (n-C6:0), EC 4.2.1.59
   (R)-3-Hydroxyhexanoyl-[acyl-carrier protein] -> H2O + Trans-Hex-2-enoyl-[acyl-carrier protein]  (cytosol)

7. Enoyl-[acyl-carrier-protein] reductase (NADH) (n-C6:0), EC 2.3.1.-
   H+ + NADH + Trans-Hex-2-enoyl-[acyl-carrier protein] -> Hexanoyl-ACP (n-C6:0ACP) + NAD+  (cytosol)
   Genes: WP_041504299.1

8. 3-oxoacyl-[acyl-carrier-protein] synthase (n-C8:0), EC 2.3.1.86
   H+ + Hexanoyl-ACP (n-C6:0ACP) + Malonyl-[acyl-carrier protein] -> 3-Oxooctanoyl-[acyl-carrier protein] + Acyl carrier protein + CO2  (cytosol)
   Genes: WP_041503300.1 or WP_041504959.1 or WP_041505291.1

9. 3-oxoacyl-[acyl-carrier-protein] reductase (n-C8:0), EC 2.3.1.86
   3-Oxooctanoyl-[acyl-carrier protein] + H+ + NADPH <-> (R)-3-Hydroxyoctanoyl-[acyl-carrier protein] + NADP+  (cytosol)
   Genes: WP_041503601.1 or WP_041503640.1 or WP_041504797.1 or WP_041504919.1

10. 3-hydroxyacyl-[acyl-carrier-protein] dehydratase (n-C8:0), EC 4.2.1.59
   (R)-3-Hydroxyoctanoyl-[acyl-carrier protein] -> H2O + Trans-Oct-2-enoyl-[acyl-carrier protein]  (cytosol)

11. Enoyl-[acyl-carrier-protein] reductase (NADH) (n-C8:0), EC 2.3.1.-
   H+ + NADH + Trans-Oct-2-enoyl-[acyl-carrier protein] -> NAD+ + Octanoyl-ACP (n-C8:0ACP)  (cytosol)
   Genes: WP_041504299.1

12. 3-oxoacyl-[acyl-carrier-protein] synthase (n-C10:0), EC 2.3.1.86
   H+ + Malonyl-[acyl-carrier protein] + Octanoyl-ACP (n-C8:0ACP) -> 3-Oxodecanoyl-[acyl-carrier protein] + Acyl carrier protein + CO2  (cytosol)
   Genes: WP_041503300.1 or WP_041504959.1 or WP_041505291.1

13. 3-oxoacyl-[acyl-carrier-protein] reductase (n-C10:0), EC 2.3.1.86
   3-Oxodecanoyl-[acyl-carrier protein] + H+ + NADPH <-> (R)-3-Hydroxydecanoyl-[acyl-carrier protein] + NADP+  (cytosol)
   Genes: WP_041503601.1 or WP_041503640.1 or WP_041504797.1 or WP_041504919.1

14. 3-hydroxyacyl-[acyl-carrier-protein] dehydratase (n-C10:0), EC 4.2.1.59
   (R)-3-Hydroxydecanoyl-[acyl-carrier protein] -> H2O + Trans-Dec-2-enoyl-[acyl-carrier protein]  (cytosol)

15. Enoyl-[acyl-carrier-protein] reductase (NADH) (n-C10:0), EC 2.3.1.-
   H+ + NADH + Trans-Dec-2-enoyl-[acyl-carrier protein] -> Decanoyl-ACP (n-C10:0ACP) + NAD+  (cytosol)
   Genes: WP_041504299.1

16. 3-oxoacyl-[acyl-carrier-protein] synthase (n-C12:0), EC 2.3.1.86
   Decanoyl-ACP (n-C10:0ACP) + H+ + Malonyl-[acyl-carrier protein] -> 3-Oxododecanoyl-[acyl-carrier protein] + Acyl carrier protein + CO2  (cytosol)
   Genes: WP_041503300.1 or WP_041504959.1 or WP_041505291.1

17. 3-oxoacyl-[acyl-carrier-protein] reductase (n-C12:0), EC 2.3.1.86
   3-Oxododecanoyl-[acyl-carrier protein] + H+ + NADPH <-> (R)-3-Hydroxydodecanoyl-[acyl-carrier protein] + NADP+  (cytosol)
   Genes: WP_041503601.1 or WP_041503640.1 or WP_041504797.1 or WP_041504919.1

18. 3-hydroxyacyl-[acyl-carrier-protein] dehydratase (n-C12:0), EC 4.2.1.59
   (R)-3-Hydroxydodecanoyl-[acyl-carrier protein] -> H2O + Trans-Dodec-2-enoyl-[acyl-carrier protein]  (cytosol)

19. Enoyl-[acyl-carrier-protein] reductase (NADH) (n-C12:0), EC 2.3.1.-
   H+ + NADH + Trans-Dodec-2-enoyl-[acyl-carrier protein] -> Dodecanoyl-ACP (n-C12:0ACP) + NAD+  (cytosol)
   Genes: WP_041504299.1

20. 3-oxoacyl-[acyl-carrier-protein] synthase (n-C14:0), EC 2.3.1.86
   Dodecanoyl-ACP (n-C12:0ACP) + H+ + Malonyl-[acyl-carrier protein] -> 3-Oxotetradecanoyl-[acyl-carrier protein] + Acyl carrier protein + CO2  (cytosol)
   Genes: WP_041503300.1 or WP_041504959.1 or WP_041505291.1

21. 3-oxoacyl-[acyl-carrier-protein] reductase (n-C14:0), EC 2.3.1.86
   3-Oxotetradecanoyl-[acyl-carrier protein] + H+ + NADPH <-> (R)-3-Hydroxytetradecanoyl-[acyl-carrier protein] + NADP+  (cytosol)
   Genes: WP_041503601.1 or WP_041503640.1 or WP_041504797.1 or WP_041504919.1

22. 3-hydroxyacyl-[acyl-carrier-protein] dehydratase (n-C14:0), EC 4.2.1.59
   (R)-3-Hydroxytetradecanoyl-[acyl-carrier protein] -> H2O + Trans-Tetradec-2-enoyl-[acyl-carrier protein]  (cytosol)

23. Enoyl-[acyl-carrier-protein] reductase (NADH) (n-C14:0), EC 2.3.1.-
   H+ + NADH + Trans-Tetradec-2-enoyl-[acyl-carrier protein] -> Myristoyl-ACP (n-C14:0ACP) + NAD+  (cytosol)
   Genes: WP_041504299.1

24. 3-oxoacyl-[acyl-carrier-protein] synthase (n-C16:0), EC 2.3.1.86
   H+ + Malonyl-[acyl-carrier protein] + Myristoyl-ACP (n-C14:0ACP) -> 3-Oxohexadecanoyl-[acyl-carrier protein] + Acyl carrier protein + CO2  (cytosol)
   Genes: WP_041503300.1 or WP_041504959.1 or WP_041505291.1

25. 3-oxoacyl-[acyl-carrier-protein] reductase (n-C16:0), EC 2.3.1.86
   3-Oxohexadecanoyl-[acyl-carrier protein] + H+ + NADPH <-> R-3-hydroxypalmitoyl-[acyl-carrier protein] + NADP+  (cytosol)
   Genes: WP_041503601.1 or WP_041503640.1 or WP_041504797.1 or WP_041504919.1

26. 3-hydroxyacyl-[acyl-carrier-protein] dehydratase (n-C16:0), EC 4.2.1.59
   R-3-hydroxypalmitoyl-[acyl-carrier protein] -> H2O + Trans-Hexadec-2-enoyl-[acyl-carrier protein]  (cytosol)

27. Enoyl-[acyl-carrier-protein] reductase (NADH) (n-C16:0), EC 1.3.1.9
   H+ + NADH + Trans-Hexadec-2-enoyl-[acyl-carrier protein] -> NAD+ + Palmitoyl-ACP (n-C16:0ACP)  (cytosol)
   Genes: WP_041504299.1

28. 3-oxoacyl-[acyl-carrier-protein] synthase (n-C18:0), EC 2.3.1.41
   H+ + Malonyl-[acyl-carrier protein] + Palmitoyl-ACP (n-C16:0ACP) -> 3-Oxooctadecanoyl-[acyl-carrier protein] + Acyl carrier protein + CO2  (cytosol)
   Genes: WP_041503300.1 or WP_041504959.1 or WP_041505291.1

29. 3-oxoacyl-[acyl-carrier-protein] reductase (n-C18:0), EC 1.1.1.100
   3-Oxooctadecanoyl-[acyl-carrier protein] + H+ + NADPH <-> (R)-3-Hydroxyoctadecanoyl-[acyl-carrier protein] + NADP+  (cytosol)
   Genes: WP_041503601.1 or WP_041503640.1 or WP_041504797.1 or WP_041504919.1

30. 3-hydroxyacyl-[acyl-carrier-protein] dehydratase (n-C18:0), EC 4.2.1.61
   (R)-3-Hydroxyoctadecanoyl-[acyl-carrier protein] -> H2O + Trans-octadec-2-enoyl-[acyl-carrier protein]  (cytosol)

31. Enoyl-[acyl-carrier-protein] reductase (NADH) (n-C18:0), EC 1.3.1.9
   H+ + NADH + Trans-octadec-2-enoyl-[acyl-carrier protein] -> NAD+ + Octadecanoyl-ACP (n-C18:0ACP)  (cytosol)
   Genes: WP_041504299.1

32. Acyl-[acyl-carrier-protein] synthetase (n-C14:0), EC 6.2.1.20
   Acyl carrier protein + ATP + Tetradecanoate (n-C14:0) -> AMP + Myristoyl-ACP (n-C14:0ACP) + Diphosphate  (cytosol)
   Genes: WP_041503561.1 or WP_041505400.1

33. Fatty-acyl-ACP hydrolase, EC 3.1.2.14
   H2O + Myristoyl-ACP (n-C14:0ACP) -> Acyl carrier protein + H+ + Tetradecanoate (n-C14:0)  (cytosol)
   Genes: WP_052634338.1

34. Acyl-[acyl-carrier-protein] synthetase  (n-C14:1), EC 6.2.1.20
   Acyl carrier protein + ATP + Tetradecenoate (n-C14:1) -> AMP + Diphosphate + Cis-tetradec-7-enoyl-[acyl-carrier protein] (n-C14:1)  (cytosol)
   Genes: WP_041503561.1 or WP_041505400.1

35. 3-oxoacyl-[acyl-carrier-protein] synthase (n-C16:1), EC 2.3.1.41
   H+ + Malonyl-[acyl-carrier protein] + Cis-tetradec-7-enoyl-[acyl-carrier protein] (n-C14:1) -> 3-oxo-cis-palm-9-eoyl-[acyl-carrier protein] + Acyl carrier protein + CO2  (cytosol)
   Genes: WP_041503300.1 or WP_041504959.1 or WP_041505291.1

36. 3-oxoacyl-[acyl-carrier-protein] reductase (n-C16:1), EC 1.1.1.100
   3-oxo-cis-palm-9-eoyl-[acyl-carrier protein] + H+ + NADPH -> (R)-3-hydroxy-cis-palm-9-eoyl-[acyl-carrier protein] + NADP+  (cytosol)
   Genes: WP_041503601.1 or WP_041503640.1 or WP_041504797.1 or WP_041504919.1

37. 3-hydroxyacyl-[acyl-carrier-protein] dehydratase (n-C16:1), EC 4.2.1.61
   (R)-3-hydroxy-cis-palm-9-eoyl-[acyl-carrier protein] -> H2O + Trans-3-cis-9-palmitoleoyl-[acyl-carrier protein]  (cytosol)

38. Enoyl-[acyl-carrier-protein] reductase (NADH) (n-C16:1), EC 1.3.1.9
   H+ + NADH + Trans-3-cis-9-palmitoleoyl-[acyl-carrier protein] -> Cis-hexadec-9-enoyl-[acyl-carrier protein] (n-C16:1) + NAD+  (cytosol)
   Genes: WP_041504299.1

39. 3-oxoacyl-[acyl-carrier-protein] synthase (n-C18:1), EC 2.3.1.179
   H+ + Cis-hexadec-9-enoyl-[acyl-carrier protein] (n-C16:1) + Malonyl-[acyl-carrier protein] -> 3-oxo-cis-vacc-11-enoyl-[acyl-carrier protein] + Acyl carrier protein + CO2  (cytosol)
   Genes: WP_041503300.1 or WP_041504959.1 or WP_041505291.1

40. 3-oxoacyl-[acyl-carrier-protein] reductase (n-C18:1), EC 1.1.1.100
   3-oxo-cis-vacc-11-enoyl-[acyl-carrier protein] + H+ + NADPH -> (R)-3-hydroxy-cis-vacc-11-enoyl-[acyl-carrier protein] + NADP+  (cytosol)
   Genes: WP_041503601.1 or WP_041503640.1 or WP_041504797.1 or WP_041504919.1

41. 3-hydroxyacyl-[acyl-carrier-protein] dehydratase (n-C18:1), EC 4.2.1.61
   (R)-3-hydroxy-cis-vacc-11-enoyl-[acyl-carrier protein] -> H2O + Trans-3-cis-11-vacceoyl-[acyl-carrier protein]  (cytosol)

42. Enoyl-[acyl-carrier-protein] reductase (NADH) (n-C18:1), EC 1.3.1.9
   H+ + NADH + Trans-3-cis-11-vacceoyl-[acyl-carrier protein] -> NAD+ + Cis-octadec-11-enoyl-[acyl-carrier protein] (n-C18:1)  (cytosol)
   Genes: WP_041504299.1

43. Acyl-[acyl-carrier-protein] synthetase  (n-C16:0), EC 6.2.1.20
   Acyl carrier protein + ATP + Hexadecanoate (n-C16:0) -> AMP + Palmitoyl-ACP (n-C16:0ACP) + Diphosphate  (cytosol)
   Genes: WP_041503561.1 or WP_041505400.1

44. Fatty-acyl-ACP hydrolase, EC 3.1.2.14
   H2O + Palmitoyl-ACP (n-C16:0ACP) -> Acyl carrier protein + H+ + Hexadecanoate (n-C16:0)  (cytosol)
   Genes: WP_052634338.1

45. Acyl-[acyl-carrier-protein] synthetase  (n-C16:1)
   Acyl carrier protein + ATP + Hexadecenoate (n-C16:1) -> AMP + Cis-hexadec-9-enoyl-[acyl-carrier protein] (n-C16:1) + Diphosphate  (cytosol)
   Genes: WP_041503561.1 or WP_041505400.1

46. Fatty-acyl-ACP hydrolase, EC 3.1.2.14
   H2O + Cis-hexadec-9-enoyl-[acyl-carrier protein] (n-C16:1) -> Acyl carrier protein + H+ + Hexadecenoate (n-C16:1)  (cytosol)
   Genes: WP_052634338.1

47. Acyl-[acyl-carrier-protein] synthetase  (n-C18:1)
   Acyl carrier protein + ATP + Octadecenoate (n-C18:1) -> AMP + Cis-octadec-11-enoyl-[acyl-carrier protein] (n-C18:1) + Diphosphate  (cytosol)
   Genes: WP_041503561.1 or WP_041505400.1

48. Acyl-[acyl-carrier-protein] synthetase  (n-C18:0), EC 6.2.1.20
   Acyl carrier protein + ATP + Octadecanoate (n-C18:0) -> AMP + Octadecanoyl-ACP (n-C18:0ACP) + Diphosphate  (cytosol)
   Genes: WP_041503561.1 or WP_041505400.1

49. Acyl-[acyl-carrier-protein] synthetase  (n-C12:0), EC 6.2.1.
   Acyl carrier protein + ATP + Dodecanoate (n-C12:0) -> AMP + Dodecanoyl-ACP (n-C12:0ACP) + Diphosphate  (cytosol)
   Genes: WP_041503561.1 or WP_041505400.1

50. Fatty-acyl-ACP hydrolase, EC 3.1.2.21
   Dodecanoyl-ACP (n-C12:0ACP) + H2O -> Acyl carrier protein + Dodecanoate (n-C12:0) + H+  (cytosol)
   Genes: WP_052634338.1

51. Acyl-[acyl-carrier-protein] synthetase  (n-C10:0), EC 6.2.1.20
   Acyl carrier protein + ATP + Decanoate (n-C10:0) -> AMP + Decanoyl-ACP (n-C10:0ACP) + Diphosphate  (cytosol)
   Genes: WP_041503561.1 or WP_041505400.1

52. Fatty-acyl-ACP hydrolase, EC 3.1.2.21
   Decanoyl-ACP (n-C10:0ACP) + H2O -> Acyl carrier protein + Decanoate (n-C10:0) + H+  (cytosol)
   Genes: WP_052634338.1

53. Acyl-[acyl-carrier-protein] synthetase  (n-C8:0), EC 6.2.1.
   Acyl carrier protein + ATP + Octanoate (n-C8:0) -> AMP + Octanoyl-ACP (n-C8:0ACP) + Diphosphate  (cytosol)
   Genes: WP_041503561.1 or WP_041505400.1

54. Fatty-acyl-ACP hydrolase, EC 3.1.2.21
   H2O + Octanoyl-ACP (n-C8:0ACP) -> Acyl carrier protein + H+ + Octanoate (n-C8:0)  (cytosol)
   Genes: WP_052634338.1

55. Fatty-acyl-ACP hydrolase, EC 3.1.2.14
   H2O + Cis-tetradec-7-enoyl-[acyl-carrier protein] (n-C14:1) -> Acyl carrier protein + H+ + Tetradecenoate (n-C14:1)  (cytosol)
   Genes: WP_052634338.1

56. Trans-2-decenoyl-ACP isomerase
   Trans-Dec-2-enoyl-[acyl-carrier protein] <-> Cis-dec-3-enoyl-[acyl-carrier protein] (n-C10:1)  (cytosol)

57. 3-oxoacyl-[acyl-carrier-protein] synthase (n-C12:1), EC 2.3.1.41
   Cis-dec-3-enoyl-[acyl-carrier protein] (n-C10:1) + H+ + Malonyl-[acyl-carrier protein] -> 3-oxo-cis-dodec-5-enoyl-[acyl-carrier protein] + Acyl carrier protein + CO2  (cytosol)
   Genes: WP_041503300.1 or WP_041504959.1 or WP_041505291.1

58. 3-oxoacyl-[acyl-carrier-protein] reductase (n-C12:1), EC 1.1.1.100
   3-oxo-cis-dodec-5-enoyl-[acyl-carrier protein] + H+ + NADPH -> (R)-3-hydroxy-cis-dodec-5-enoyl-[acyl-carrier protein] + NADP+  (cytosol)
   Genes: WP_041503601.1 or WP_041503640.1 or WP_041504797.1 or WP_041504919.1

59. 3-hydroxyacyl-[acyl-carrier-protein] dehydratase (n-C12:1), EC 4.2.1.61
   (R)-3-hydroxy-cis-dodec-5-enoyl-[acyl-carrier protein] -> H2O + Trans-3-cis-5-dodecenoyl-[acyl-carrier protein]  (cytosol)

60. Enoyl-[acyl-carrier-protein] reductase (NADH) (n-C12:1), EC 1.3.1.9
   H+ + NADH + Trans-3-cis-5-dodecenoyl-[acyl-carrier protein] -> Cis-dodec-5-enoyl-[acyl-carrier protein] (n-C12:1) + NAD+  (cytosol)
   Genes: WP_041504299.1

61. 3-oxoacyl-[acyl-carrier-protein] synthase (n-C14:1), EC 2.3.1.41
   Cis-dodec-5-enoyl-[acyl-carrier protein] (n-C12:1) + H+ + Malonyl-[acyl-carrier protein] -> 3-oxo-cis-myristol-7-eoyl-[acyl-carrier protein] + Acyl carrier protein + CO2  (cytosol)
   Genes: WP_041503300.1 or WP_041504959.1 or WP_041505291.1

62. 3-oxoacyl-[acyl-carrier-protein] reductase (n-C14:1), EC 1.1.1.100
   3-oxo-cis-myristol-7-eoyl-[acyl-carrier protein] + H+ + NADPH -> (R)-3-hydroxy-cis-myristol-7-eoyl-[acyl-carrier protein] + NADP+  (cytosol)
   Genes: WP_041503601.1 or WP_041503640.1 or WP_041504797.1 or WP_041504919.1

63. 3-hydroxyacyl-[acyl-carrier-protein] dehydratase (n-C14:1), EC 4.2.1.61
   (R)-3-hydroxy-cis-myristol-7-eoyl-[acyl-carrier protein] -> H2O + Trans-3-cis-7-myristoleoyl-[acyl-carrier protein]  (cytosol)

64. Enoyl-[acyl-carrier-protein] reductase (NADH) (n-C14:1), EC 1.3.1.9
   H+ + NADH + Trans-3-cis-7-myristoleoyl-[acyl-carrier protein] -> NAD+ + Cis-tetradec-7-enoyl-[acyl-carrier protein] (n-C14:1)  (cytosol)
   Genes: WP_041504299.1

65. D-alanine-D-alanine ligase (reversible), EC 6.3.2.4
   2 D-Alanine + ATP <-> ADP + D-Alanyl-D-alanine + H+ + Phosphate  (cytosol)
   Genes: WP_041504225.1

66. UDP-N-acetylmuramoyl-L-alanyl-D-glutamyl-meso-2,6-diaminopimeloyl-D-alanyl-D-alanine synthetase, EC 6.3.2.10
   D-Alanyl-D-alanine + ATP + UDP-N-acetylmuramoyl-L-alanyl-D-gamma-glutamyl-meso-2,6-diaminopimelate -> ADP + H+ + Phosphate + UDP-N-acetylmuramoyl-L-alanyl-D-glutamyl-meso-2,6-diaminopimeloyl-D-alanyl-D-alanine  (cytosol)
   Genes: WP_041502895.1

67. Phospho-N-acetylmuramoyl-pentapeptide-transferase (meso-2,6-diaminopimelate), EC 2.7.8.13
   Undecaprenyl phosphate + UDP-N-acetylmuramoyl-L-alanyl-D-glutamyl-meso-2,6-diaminopimeloyl-D-alanyl-D-alanine -> Undecaprenyl-diphospho-N-acetylmuramoyl-L-alanyl-D-glutamyl-meso-2,6-diaminopimeloyl-D-alanyl-D-alanine + UMP  (cytosol)
   Genes: WP_041503983.1

68. UDP-N-acetylglucosamine-N-acetylmuramyl-(pentapeptide)pyrophosphoryl-undecaprenol N-acetylglucosamine transferase, EC 2.4.1.227
   UDP-N-acetyl-D-glucosamine + Undecaprenyl-diphospho-N-acetylmuramoyl-L-alanyl-D-glutamyl-meso-2,6-diaminopimeloyl-D-alanyl-D-alanine -> H+ + Undecaprenyl-diphospho-N-acetylmuramoyl-(N-acetylglucosamine)-L-ala-D-glu-meso-2,6-diaminopimeloyl-D-ala-D-ala + UDP  (cytosol)
   Genes: WP_041503981.1

69. Fatty-acid-CoA thioesterase (octanoate)
   H2O + Octanoyl-CoA (n-C8:0CoA) -> CoA + H+ + Octanoate (n-C8:0)  (cytosol)

70. Fatty-acid-CoA ligase (dodecanoate transport via vectoral Co-A coupling)
   ATP [cytosol] + CoA [cytosol] + Dodecanoate (n-C12:0) [periplasm] + H+ [periplasm] -> AMP [cytosol] + Dodecanoyl-CoA (n-C12:0CoA) [cytosol] + H+ [cytosol] + Diphosphate [cytosol]
   Genes: WP_041504781.1

71. Fatty-acid-CoA ligase (tetradecanoate transport via vectoral Co-A coupling)
   ATP [cytosol] + CoA [cytosol] + H+ [periplasm] + Tetradecanoate (n-C14:0) [periplasm] -> AMP [cytosol] + H+ [cytosol] + Diphosphate [cytosol] + Tetradecanoyl-CoA (n-C14:0CoA) [cytosol]
   Genes: WP_041504781.1

72. Fatty-acid-CoA thioesterase (tetradecanoate), EC 3.1.2.2
   H2O + Tetradecanoyl-CoA (n-C14:0CoA) -> CoA + H+ + Tetradecanoate (n-C14:0)  (cytosol)

73. Fatty-acid-CoA ligase (tetradecenoate transport via vectoral Co-A coupling)
   ATP [cytosol] + CoA [cytosol] + H+ [periplasm] + Tetradecenoate (n-C14:1) [periplasm] -> AMP [cytosol] + H+ [cytosol] + Diphosphate [cytosol] + Tetradecenoyl-CoA (n-C14:1CoA) [cytosol]
   Genes: WP_041504781.1

74. Fatty-acid-CoA thioesterase (tetradecenoate)
   H2O + Tetradecenoyl-CoA (n-C14:1CoA) -> CoA + H+ + Tetradecenoate (n-C14:1)  (cytosol)

75. Fatty-acid-CoA ligase (hexadecanoate transport via vectoral Co-A coupling)
   ATP [cytosol] + CoA [cytosol] + H+ [periplasm] + Hexadecanoate (n-C16:0) [periplasm] -> AMP [cytosol] + H+ [cytosol] + Palmitoyl-CoA (n-C16:0CoA) [cytosol] + Diphosphate [cytosol]
   Genes: WP_041504781.1

76. Fatty-acid-CoA thioesterase (hexadecanoate), EC 3.1.2.22
   H2O + Palmitoyl-CoA (n-C16:0CoA) -> CoA + H+ + Hexadecanoate (n-C16:0)  (cytosol)

77. Fatty-acid-CoA ligase (hexadecenoate transport via vectoral Co-A coupling)
   ATP [cytosol] + CoA [cytosol] + H+ [periplasm] + Hexadecenoate (n-C16:1) [periplasm] -> AMP [cytosol] + H+ [cytosol] + Hexadecenoyl-CoA (n-C16:1CoA) [cytosol] + Diphosphate [cytosol]
   Genes: WP_041504781.1

78. Fatty-acid-CoA thioesterase (hexadecenoate)
   H2O + Hexadecenoyl-CoA (n-C16:1CoA) -> CoA + H+ + Hexadecenoate (n-C16:1)  (cytosol)

79. Fatty-acid-CoA ligase (octadecanoate transport via vectoral Co-A coupling)
   ATP [cytosol] + CoA [cytosol] + H+ [periplasm] + Octadecanoate (n-C18:0) [periplasm] -> AMP [cytosol] + H+ [cytosol] + Diphosphate [cytosol] + Stearoyl-CoA (n-C18:0CoA) [cytosol]
   Genes: WP_041504781.1

80. Fatty-acid-CoA ligase (octadecenoate transport via vectoral Co-A coupling)
   ATP [cytosol] + CoA [cytosol] + H+ [periplasm] + Octadecenoate (n-C18:1) [periplasm] -> AMP [cytosol] + H+ [cytosol] + Octadecenoyl-CoA (n-C18:1CoA) [cytosol] + Diphosphate [cytosol]
   Genes: WP_041504781.1

81. Fatty-acid-CoA ligase (hexanoate transport via vectoral Co-A coupling)
   ATP [cytosol] + CoA [cytosol] + H+ [periplasm] + Hexanoate (n-C6:0) [periplasm] -> AMP [cytosol] + H+ [cytosol] + Hexanoyl-CoA (n-C6:0CoA) [cytosol] + Diphosphate [cytosol]
   Genes: WP_041504781.1

82. Fatty-acid-CoA thioesterase (hexanoate)
   H2O + Hexanoyl-CoA (n-C6:0CoA) -> CoA + H+ + Hexanoate (n-C6:0)  (cytosol)

83. Glucosamine-1-phosphate N-acetyltransferase, EC 2.3.1.157
   Acetyl-CoA + D-Glucosamine 1-phosphate -> N-Acetyl-D-glucosamine 1-phosphate + CoA + H+  (cytosol)
   Genes: WP_041502823.1 or WP_041505094.1

84. UDP-N-acetylglucosamine diphosphorylase, EC 2.7.7.23
   N-Acetyl-D-glucosamine 1-phosphate + H+ + UTP -> Diphosphate + UDP-N-acetyl-D-glucosamine  (cytosol)
   Genes: WP_041502823.1 or WP_041505094.1

85. UDP-N-acetylglucosamine 1-carboxyvinyltransferase, EC 2.5.1.7
   Phosphoenolpyruvate + UDP-N-acetyl-D-glucosamine -> Phosphate + UDP-N-acetyl-3-O-(1-carboxyvinyl)-D-glucosamine  (cytosol)
   Genes: WP_041502831.1

86. UDP-N-acetylenolpyruvoylglucosamine reductase, EC 1.3.1.98
   H+ + NADPH + UDP-N-acetyl-3-O-(1-carboxyvinyl)-D-glucosamine -> NADP+ + UDP-N-acetylmuramate  (cytosol)
   Genes: WP_041502980.1

87. UDP-N-acetylmuramoyl-L-alanine synthetase, EC 6.3.2.8
   L-Alanine + ATP + UDP-N-acetylmuramate -> ADP + H+ + Phosphate + UDP-N-acetylmuramoyl-L-alanine  (cytosol)
   Genes: WP_041504991.1

88. UDP-N-acetylmuramoyl-L-alanyl-D-glutamate synthetase, EC 6.3.2.9
   ATP + D-Glutamate + UDP-N-acetylmuramoyl-L-alanine -> ADP + H+ + Phosphate + UDP-N-acetylmuramoyl-L-alanyl-D-glutamate  (cytosol)
   Genes: WP_041504992.1

89. UDP-N-acetylmuramoyl-L-alanyl-D-glutamyl-meso-2,6-diaminopimelate synthetase, EC 6.3.2.13
   Meso-2,6-Diaminoheptanedioate + ATP + UDP-N-acetylmuramoyl-L-alanyl-D-glutamate -> ADP + H+ + Phosphate + UDP-N-acetylmuramoyl-L-alanyl-D-gamma-glutamyl-meso-2,6-diaminopimelate  (cytosol)
   Genes: WP_041504993.1

90. Alpha-D-glucose cytidylyltransferase, EC 2.7.7.33
   CTP + D-Glucose 1-phosphate + H+ <-> Diphosphate + CDP-glucose  (cytosol)
   Genes: WP_041505224.1

91. CDP glucose 4 6 dehydratase, EC 4.2.1.45
   CDP-glucose -> H2O + CDP-4-dehydro-6-deoxy-D-glucose  (cytosol)

92. CDP 4 dehydro 6 deoxyglucose reductase
   H+ + NADH + CDP-4-dehydro-6-deoxy-D-glucose -> H2O + NAD+ + CDP-4-dehydro-3-6-dideoxy-D-glucose  (cytosol)

93. CDP abequose synthase
   H+ + NADH + CDP-4-dehydro-3-6-dideoxy-D-glucose -> NAD+ + CDP-abequose  (cytosol)

94. Glucose-1-phosphate thymidylyltransferase, EC 2.7.7.24
   DTTP + D-Glucose 1-phosphate + H+ -> DTDPglucose + Diphosphate  (cytosol)
   Genes: WP_041502325.1 or WP_041505224.1

95. DTDPglucose 4,6-dehydratase, EC 4.2.1.46
   DTDPglucose -> DTDP-4-dehydro-6-deoxy-D-glucose + H2O  (cytosol)
   Genes: WP_041502324.1

96. DTDP-4-dehydrorhamnose 3,5-epimerase, EC 5.1.3.13
   DTDP-4-dehydro-6-deoxy-D-glucose -> DTDP-4-dehydro-6-deoxy-L-mannose  (cytosol)
   Genes: WP_041502323.1

97. DTDP-4-dehydrorhamnose reductase, EC 1.1.1.133
   DTDP-4-dehydro-6-deoxy-L-mannose + H+ + NADPH -> DTDP-L-rhamnose + NADP+  (cytosol)
   Genes: WP_041502321.1

98. UTP-glucose-1-phosphate uridylyltransferase (irreversible), EC 2.7.7.9
   D-Glucose 1-phosphate + H+ + UTP -> Diphosphate + UDPglucose  (cytosol)

99. UDPglucose 6-dehydrogenase, EC 1.1.1.22
   H2O + 2 NAD+ + UDPglucose -> 3 H+ + 2 NADH + UDP-D-glucuronate  (cytosol)
   Genes: WP_041502597.1

100. Glutamine-fructose-6-phosphate transaminase, EC 2.6.1.16
   D-Fructose 6-phosphate + L-Glutamine -> D-Glucosamine 6-phosphate + L-Glutamate  (cytosol)
   Genes: WP_041502864.1

101. Phosphoglucosamine mutase, EC 5.4.2.10
   D-Glucosamine 1-phosphate <-> D-Glucosamine 6-phosphate  (cytosol)

102. Glutamate racemase, EC 5.1.1.3
   D-Glutamate <-> L-Glutamate  (cytosol)
   Genes: WP_041504340.1

103. O-antigen Acetyl-Transferase
   Acetyl-CoA + Undecaprenyl diphosphate galactose-rhamnose-mannose-abequose -> CoA + Undecaprenyl diphosphate galactose-rhamnose-mannose-abequose-acetyl  (cytosol)

104. Undecaprenyl-diphosphatase
   H2O + Undecaprenyl diphosphate -> H+ + Phosphate + Undecaprenyl phosphate  (cytosol)
   Genes: WP_041504066.1 or WP_041505501.1

105. Undecaprenyl phosphate 4-amino-4-deoxy L-arabinose synthase
   Undecaprenyl phosphate + Uridine 5''-diphospho-{beta}-4-deoxy-4-amino-L-arabinose -> Undecaprenyl phosphate-4-amino-4-deoxy-L-arabinose + UDP  (cytosol)
   Genes: WP_041504301.1

106. GDP-mannose phyrophosphatase, EC 3.6.1.21
   GDP-D-mannose + H2O -> GMP + 2 H+ + D-Mannose 1-phosphate  (cytosol)

107. Mannose-1-phosphate guanylyltransferase (GDP), EC 2.7.7.22
   GDP + H+ + D-Mannose 1-phosphate -> GDP-D-mannose + Phosphate  (cytosol)
   Genes: WP_041502735.1

Subsystem: Cell Envelope Biosynthesis